Arginine and proline metabolism in Xanthomonas sacchari R1
Subsystem of EMBL GEMs Xanthomonas sacchari R1, a genome-scale metabolic model of Xanthomonas sacchari R1. It holds 30 reactions and 25 genes.
The model file names no subsystems; reactions are grouped by the subsystem or pathway that their identifiers have in BiGG, VMH, KEGG or MetaCyc, so a group may be only a fragment of its pathway.

1. Acetylornithine deacetylase, EC 3.5.1.16
   N2-Acetyl-L-ornithine + H2O => Acetate + Ornithine  (cytosol)
   Genes: WP_043095625.1

2. Ornithine carbamoyltransferase, EC 2.1.3.3
   Carbamoyl phosphate + Ornithine <=> L-Citrulline + H+ + Phosphate  (cytosol)
   Genes: WP_017912498.1

3. Argininosuccinate synthase, EC 6.3.4.5
   L-Aspartate + ATP + L-Citrulline => AMP + N(omega)-(L-Arginino)succinate + H+ + Diphosphate  (cytosol)
   Genes: WP_043095622.1 or WP_043095627.1

4. Argininosuccinate lyase, EC 4.3.2.1
   N(omega)-(L-Arginino)succinate <=> L-Arginine + Fumarate  (cytosol)
   Genes: WP_043095622.1

5. Arginine decarboxylase, EC 4.1.1.19
   L-Arginine + H+ => Agmatine + CO2  (cytosol)
   Genes: WP_043094334.1

6. Ornithine transaminase, EC 2.6.1.13
   2-Oxoglutarate + Ornithine => L-Glutamate + L-Glutamate 5-semialdehyde  (cytosol)
   Genes: WP_017908295.1 or WP_043092507.1

7. L-glutamate 5-semialdehyde dehydratase (spontaneous)
   L-Glutamate 5-semialdehyde => 1-Pyrroline-5-carboxylate + H+ + H2O  (cytosol)
   Genes: none (spontaneous)

8. 1-pyrroline-5-carboxylate dehydrogenase, EC 1.5.1.12
   1-Pyrroline-5-carboxylate + 2 H2O + NAD+ => L-Glutamate + H+ + NADH  (cytosol)
   Genes: WP_052250866.1

9. N-acetylglutamate synthase, EC 2.3.1.1
   Acetyl-CoA + L-Glutamate => N-Acetyl-L-glutamate + CoA + H+  (cytosol)

10. Acetylglutamate kinase, EC 2.7.2.8
   N-Acetyl-L-glutamate + ATP => N-Acetyl-L-glutamyl 5-phosphate + ADP  (cytosol)

11. N-acetyl-g-glutamyl-phosphate reductase, EC 1.2.1.38
   N-Acetyl-L-glutamate 5-semialdehyde + NADP+ + Phosphate <=> N-Acetyl-L-glutamyl 5-phosphate + H+ + NADPH  (cytosol)

12. Acetylornithine transaminase, EC 2.6.1.11
   N2-Acetyl-L-ornithine + 2-Oxoglutarate <=> N-Acetyl-L-glutamate 5-semialdehyde + L-Glutamate  (cytosol)
   Genes: WP_043092507.1 or WP_043094856.1

13. Glutamate 5-kinase, EC 2.7.2.11
   ATP + L-Glutamate => ADP + L-Glutamate 5-phosphate  (cytosol)
   Genes: WP_043095620.1

14. Glutamate-5-semialdehyde dehydrogenase, EC 1.2.1.41
   L-Glutamate 5-phosphate + H+ + NADPH => L-Glutamate 5-semialdehyde + NADP+ + Phosphate  (cytosol)
   Genes: WP_043095619.1

15. 2-keto-4-methylthiobutyrate transamination, EC 2.6.1.5, 2.6.1.57
   L-Glutamate + 2-keto-4-methylthiobutyrate => 2-Oxoglutarate + L-Methionine  (cytosol)
   Genes: WP_043093904.1

16. 4-aminobutyrate transaminase, EC 2.6.1.19
   4-Aminobutanoate + 2-Oxoglutarate => L-Glutamate + Succinic semialdehyde  (cytosol)
   Genes: WP_017908295.1 or WP_043094860.1

17. Succinate-semialdehyde dehydrogenase (NAD), EC 1.2.1.24
   H2O + NAD+ + Succinic semialdehyde => 2 H+ + NADH + Succinate  (cytosol)
   Genes: WP_043092382.1 or WP_043094700.1

18. Succinate-semialdehyde dehydrogenase (NADP), EC 1.2.1.79
   H2O + NADP+ + Succinic semialdehyde => 2 H+ + NADPH + Succinate  (cytosol)
   Genes: WP_043092382.1 or WP_043094700.1

19. Putrescine Transaminase, EC 2.6.1.82
   2-Oxoglutarate + Putrescine => 4-Aminobutanal + L-Glutamate  (cytosol)

20. Aminobutyraldehyde dehydrogenase, EC 1.2.1.3
   4-Aminobutanal + H2O + NAD+ => 4-Aminobutanoate + 2 H+ + NADH  (cytosol)
   Genes: WP_082028746.1

21. Pyrroline-5-carboxylate reductase, EC 1.5.1.2
   1-Pyrroline-5-carboxylate + 2 H+ + NADPH => NADP+ + L-Proline  (cytosol)
   Genes: WP_043095751.1

22. Proline dehydrogenase, EC 1.5.99.8
   FAD + L-Proline => 1-Pyrroline-5-carboxylate + FADH2 + H+  (cytosol)
   Genes: WP_052250866.1

23. Adenosylmethionine decarboxylase, EC 4.1.1.50
   S-Adenosyl-L-methionine + H+ => S-Adenosylmethioninamine + CO2  (cytosol)
   Genes: speD

24. Spermidine synthase, EC 2.5.1.16
   S-Adenosylmethioninamine + Putrescine => 5-Methylthioadenosine + H+ + Spermidine  (cytosol)
   Genes: WP_043094332.1 or WP_082028723.1

25. 5  methylthioadenosine phosphorylase, EC 2.4.2.28
   5-Methylthioadenosine + Phosphate => Adenine + 5-Methylthio-5-deoxy-D-ribose 1-phosphate  (cytosol)
   Genes: RAB71_RS06625

26. 5-methylthioribose-1-phosphate isomerase, EC 5.3.1.23
   5-Methylthio-5-deoxy-D-ribose 1-phosphate <=> 5-Methylthio-5-deoxy-D-ribulose 1-phosphate  (cytosol)
   Genes: WP_043092145.1

27. 5-Methylthio-5-deoxy-D-ribulose 1-phosphate dehydratase, EC 4.2.1.109
   5-Methylthio-5-deoxy-D-ribulose 1-phosphate => H2O + 2,3-diketo-5-methylthio-1-phosphopentane  (cytosol)
   Genes: WP_043091915.1

28. 2,3-diketo-5-methylthio-1-phosphopentane degradation reaction
   3 H2O + 2 NAD+ + 2,3-diketo-5-methylthio-1-phosphopentane => Formate + 4 H+ + 2 NADH + Phosphate + 2-keto-4-methylthiobutyrate  (cytosol)

29. Arginine decarboxylase, EC 4.1.1.19
   L-Arginine + H+ => Agmatine + CO2  (periplasm)
   Genes: WP_043094334.1

30. Carbamoyl-phosphate synthase (glutamine-hydrolysing), EC 6.3.5.5
   2 ATP + L-Glutamine + H2O + Bicarbonate => 2 ADP + Carbamoyl phosphate + L-Glutamate + 2 H+ + Phosphate  (cytosol)
   Genes: WP_043091931.1 or (WP_043091929.1 and WP_043091931.1)